EOLA1
Organism: Homo sapiens
Evidence: text mining, prediction, high-throughput screens or automatic expansion of pathway diagrams; not curated as such by hand
Identifier: Q8TE69
Protein name: Protein EOLA1

Text-mined or predicted regulation:
1. Transcription factors without a cited paper, each regulates transcription of EOLA1: CTCF, EGR1, FOXA1, STAT1, TFAP2C [PAZAR, DoRothEA confidence D]